A KEGG organism pathway
Organism: Corynebacterium atrinae (Prokaryotes > Bacteria > Actinomycetota > Corynebacterium)
Derived from the reference map by orthology, which does not show that the pathway is active here.

[Reaction sequence 1]
(1) L-Glutamyl-tRNA(Glu) => (S)-4-Amino-5-oxopentanoate. L-Glutamyl-tRNA(Glu) + NADPH + H+ <=> (S)-4-Amino-5-oxopentanoate + tRNA(Glu) + NADP+ (R04109, EC 1.2.1.70). Catalysed by glutamyl-tRNA reductase: hemA (CATRI_01610).
(2) (S)-4-Amino-5-oxopentanoate => 5-Aminolevulinate. 5-Aminolevulinate <=> (S)-4-Amino-5-oxopentanoate (R02272, EC 5.4.3.8). Catalysed by glutamate-1-semialdehyde 2,1-aminomutase: hemL2 (CATRI_01665).
(3) 5-Aminolevulinate => Porphobilinogen. 2 5-Aminolevulinate <=> Porphobilinogen + 2 H2O (R00036, EC 4.2.1.24). Catalysed by porphobilinogen synthase: hemB (CATRI_01630).
(4) Porphobilinogen => Hydroxymethylbilane. 4 Porphobilinogen + H2O <=> Hydroxymethylbilane + 4 Ammonia (R00084, EC 2.5.1.61). Catalysed by hydroxymethylbilane synthase: hemC (CATRI_01615).
(5) Hydroxymethylbilane => Uroporphyrinogen III. Hydroxymethylbilane <=> Uroporphyrinogen III + H2O (R03165, EC 4.2.1.75). Catalysed by uroporphyrinogen III methyltransferase / synthase: cysG (CATRI_01625).
(6) Uroporphyrinogen III => Coproporphyrinogen III. Uroporphyrinogen III <=> Coproporphyrinogen III + 4 CO2 (R03197, EC 4.1.1.37). Catalysed by uroporphyrinogen decarboxylase: hemE (CATRI_01650).
(7) Coproporphyrinogen III => Coproporphyrin III. Coproporphyrinogen III + 3 Oxygen <=> Coproporphyrin III + 3 Hydrogen peroxide (R04178, EC 1.3.3.15). Catalysed by protoporphyrinogen/coproporphyrinogen III oxidase: hemY (CATRI_01655).
(8) Coproporphyrin III => Fe-coproporphyrin III. Fe-coproporphyrin III + 2 H+ <=> Coproporphyrin III + Fe2+ (R11329, EC 4.99.1.9). Catalysed by protoporphyrin/coproporphyrin ferrochelatase: hemH (CATRI_06715).
(9) Fe-coproporphyrin III => Heme. Fe-coproporphyrin III + 2 Hydrogen peroxide <=> Heme + 2 CO2 + 4 H2O (R11522, EC 1.3.98.5). Catalysed by hydrogen peroxide-dependent heme synthase: CATRI_07485.

[Reaction sequence 2 (genes listed for only part of it)]
(1) L-Glutamate => L-Glutamyl-tRNA(Glu). tRNA(Glu) + L-Glutamate + ATP <=> L-Glutamyl-tRNA(Glu) + Diphosphate + AMP (R05578, EC 6.1.1.17). Catalysed by glutamyl-tRNA synthetase: gltX1 (CATRI_00960), gltX2 (CATRI_05680).
(2) L-Glutamyl-tRNA(Glu) => (S)-4-Amino-5-oxopentanoate. Reaction R04109 (hemA), as in step 1 of reaction sequence 1.
(3) (S)-4-Amino-5-oxopentanoate => 5-Aminolevulinate. Reaction R02272 (hemL2), as in step 2 of reaction sequence 1.
(4) 5-Aminolevulinate => Porphobilinogen. Reaction R00036 (hemB), as in step 3 of reaction sequence 1.
(5) Porphobilinogen => Hydroxymethylbilane. Reaction R00084 (hemC), as in step 4 of reaction sequence 1.
(6) Hydroxymethylbilane => Uroporphyrinogen III. Reaction R03165 (cysG), as in step 5 of reaction sequence 1.
(7) Uroporphyrinogen III => Coproporphyrinogen III. Reaction R03197 (hemE), as in step 6 of reaction sequence 1.
(8) Coproporphyrinogen III => Protoporphyrinogen IX. Reaction R03220 or R06895. No gene is listed for this step.
(9) Protoporphyrinogen IX => Protoporphyrin. Protoporphyrinogen IX + 3 Oxygen <=> Protoporphyrin + 3 Hydrogen peroxide (R03222, EC 1.3.3.4). Catalysed by protoporphyrinogen/coproporphyrinogen III oxidase: hemY.
(10) Protoporphyrin => Heme. Protoporphyrin + Fe2+ <=> Heme + 2 H+ (R00310, EC 4.98.1.1). Catalysed by protoporphyrin/coproporphyrin ferrochelatase: hemH.

[Further reactions]
  Uroporphyrinogen III => Precorrin 2. 2 S-Adenosyl-L-methionine + Uroporphyrinogen III <=> 2 S-Adenosyl-L-homocysteine + Precorrin 2 (R03194, EC 2.1.1.107). Catalysed by uroporphyrin-III C-methyltransferase: sumT (CATRI_08025); uroporphyrinogen III methyltransferase / synthase: cysG.
  Precorrin 3A => Precorrin 3B. Precorrin 3A + Oxygen + NADH + H+ <=> Precorrin 3B + NAD+ + H2O (R05217, EC 1.14.13.83). Catalysed by precorrin-3B synthase: CATRI_06485.
  Dimethylbenzimidazole => N1-(5-Phospho-alpha-D-ribosyl)-5,6-dimethylbenzimidazole. Nicotinate D-ribonucleotide + Dimethylbenzimidazole <=> Nicotinate + N1-(5-Phospho-alpha-D-ribosyl)-5,6-dimethylbenzimidazole + H+ (R04148, EC 2.4.2.21). Catalysed by nicotinate-nucleotide--dimethylbenzimidazole phosphoribosyltransferase: cobT (CATRI_08885).
  N1-(5-Phospho-alpha-D-ribosyl)-5,6-dimethylbenzimidazole => alpha-Ribazole. N1-(5-Phospho-alpha-D-ribosyl)-5,6-dimethylbenzimidazole + H2O <=> alpha-Ribazole + Orthophosphate (R04594, EC 3.1.3.73). Catalysed by ribonuclease H / adenosylcobalamin/alpha-ribazole phosphatase: pspA (CATRI_09090).
  Fe-coproporphyrin III => Heme. Fe-coproporphyrin III + 2 S-Adenosyl-L-methionine <=> Heme + 2 CO2 + 2 5'-Deoxyadenosine + 2 L-Methionine (R12002, EC 1.3.98.6). Catalysed by AdoMet-dependent heme synthase: albA (CATRI_03745).
  Uroporphyrinogen I => Coproporphyrinogen I. Uroporphyrinogen I <=> Coproporphyrinogen I + 4 CO2 (R04972, EC 4.1.1.37). Catalysed by uroporphyrinogen decarboxylase: hemE.
  Heme => Heme O. Heme + H2O + trans,trans-Farnesyl diphosphate <=> Heme O + Diphosphate (R07411, EC 2.5.1.141). Catalysed by heme o synthase: ctaB (CATRI_06845).
  Heme O => Heme A. Heme O + H2O + 2 Acceptor <=> Heme A + 2 Reduced acceptor (R07412, EC 1.17.99.9). Catalysed by heme a synthase: ctaA (CATRI_06835).

The pathway described above: Porphyrin metabolism - Corynebacterium atrinae
KEGG pathway catr00860
Class: Metabolism > Metabolism of cofactors and vitamins

[Modules complete in this genome]
  Heme biosynthesis, bacteria, glutamyl-tRNA => coproporphyrin III => heme (M00926)
